Organism: Beta vulgaris subsp. vulgaris
Source: MapMan bin assignment (MapMan store resource 534)

Genes assigned to this bin (2):
- bv6_127370_cwir
- bv9_224200_hxwd

MapMan bin: Multi-process regulation > phosphatidylinositol and inositol phosphate system > degradation > phosphoinositide 3-phosphatase (PTEN)
Identifier: 27.6.2.4
Parent bin: Multi-process regulation > phosphatidylinositol and inositol phosphate system > degradation
